Organism: Photobacterium indicum. Proteins placed by automatic annotation (unreviewed entries).

Sub-pathway: (R)-lactate from methylglyoxal
Step 1 of 2: lactoylglutathione lyase (EC 4.4.1.5). Genes: gloA (C9J47_12860, A0A2T3L7M9)
  (R)-S-lactoylglutathione = methylglyoxal + glutathione [RHEA:19069]
Step 2 of 2: hydroxyacylglutathione hydrolase (EC 3.1.2.6). Genes: gloB (C9J47_14560, A0A2T3L8F6)
  an S-(2-hydroxyacyl)glutathione + H2O = a 2-hydroxy carboxylate + glutathione + H(+) [RHEA:21864]

Pathway: methylglyoxal degradation (secondary metabolite metabolism) in Photobacterium indicum.
